Chondroitin sulfate biosynthesis in Stylophora pistillata

Class: Glycan metabolism. Proteins placed by automatic annotation (unreviewed entries).

Member: protein xylosyltransferase (EC 2.4.2.26). Genes: XYLT1 (AWC38_SpisGene9853, A0A2B4SAQ5)
  L-seryl-[protein] + UDP-alpha-D-xylose = 3-O-(beta-D-xylosyl)-L-seryl-[protein] + UDP + H(+) [RHEA:50192]
